L-lysine degradation via saccharopine pathway in Vibrio mytili

Class: Amino-acid degradation. Proteins placed by automatic annotation (unreviewed entries).

Sub-pathway: glutaryl-CoA from L-lysine
Step 6 of 6: dihydrolipoyllysine-residue succinyltransferase (EC 2.3.1.61). Genes: SU60_03020 (A0A0C3ECV3)
  N(6)-[(R)-dihydrolipoyl]-L-lysyl-[protein] + succinyl-CoA = N(6)-[(R)-S(8)-succinyldihydrolipoyl]-L-lysyl-[protein] + CoA [RHEA:15213]
